A KEGG organism pathway
Organism: Actinoplanes sp. SE50 (Prokaryotes > Bacteria > Actinomycetota > Actinoplanes)
Derived from the reference map by orthology, which does not show that the pathway is active here.

## Reaction sequence 1
(1) L-Aspartate => 4-Phospho-L-aspartate. ATP + L-Aspartate <=> ADP + 4-Phospho-L-aspartate (R00480, EC 2.7.2.4). Catalysed by aspartate kinase: ACWT_7991.
(2) 4-Phospho-L-aspartate => L-Aspartate 4-semialdehyde. L-Aspartate 4-semialdehyde + Orthophosphate + NADP+ <=> 4-Phospho-L-aspartate + NADPH + H+ (R02291, EC 1.2.1.11). Catalysed by aspartate-semialdehyde dehydrogenase: ACWT_1437, ACWT_7990.
(3) L-Aspartate 4-semialdehyde <=> L-Homoserine. L-Homoserine + NAD+ <=> L-Aspartate 4-semialdehyde + NADH + H+ (R01773, EC 1.1.1.3). Catalysed by homoserine dehydrogenase: ACWT_7347. Alternatively: L-Homoserine + NADP+ <=> L-Aspartate 4-semialdehyde + NADPH + H+ (R01775, EC 1.1.1.3). Catalysed by homoserine dehydrogenase: ACWT_7347.
(4) L-Homoserine => O-Phospho-L-homoserine. ATP + L-Homoserine <=> ADP + O-Phospho-L-homoserine (R01771, EC 2.7.1.39). Catalysed by homoserine kinase: ACWT_7341.
(5) O-Phospho-L-homoserine => L-Threonine. O-Phospho-L-homoserine + H2O <=> L-Threonine + Orthophosphate (R01466, EC 4.2.3.1). Catalysed by threonine synthase: ACWT_7345, ACWT_7858.

## Reaction sequence 2
(1) Glycine + Lipoylprotein <=> [Protein]-S8-aminomethyldihydrolipoyllysine + CO2 (R03425, EC 1.4.4.2). Catalysed by glycine cleavage system P protein (glycine dehydrogenase): ACWT_4283.
(2) [Protein]-S8-aminomethyldihydrolipoyllysine + Tetrahydrofolate <=> Dihydrolipoylprotein + 5,10-Methylenetetrahydrofolate + Ammonia (R04125, EC 2.1.2.10). Catalysed by glycine cleavage system T protein (aminomethyltransferase): ACWT_1499, ACWT_4388.
(3) Dihydrolipoylprotein => Lipoylprotein. Dihydrolipoylprotein + NAD+ <=> Lipoylprotein + NADH + H+ (R03815, EC 1.8.1.4). Catalysed by dihydrolipoyl dehydrogenase: ACWT_1496, ACWT_1931.
(4) From the substrate of step 2: Glycine + Tetrahydrofolate => Ammonia + 5,10-Methylenetetrahydrofolate. Glycine + Tetrahydrofolate + NAD+ <=> 5,10-Methylenetetrahydrofolate + Ammonia + CO2 + NADH + H+ (R01221, EC 1.4.1.27). Catalysed by glycine cleavage system P protein (glycine dehydrogenase): ACWT_4283; dihydrolipoyl dehydrogenase: ACWT_1496, ACWT_1931; glycine cleavage system T protein (aminomethyltransferase): ACWT_1499, ACWT_4388; glycine cleavage system H protein: ACWT_4944.

## Reaction sequence 3
(1) L-Serine + L-Homocysteine => L-Cystathionine. L-Serine + L-Homocysteine <=> L-Cystathionine + H2O (R01290, EC 4.2.1.22). Catalysed by cystathionine beta-synthase: ACWT_0835, ACWT_4633.
(2) L-Cystathionine <=> L-Cysteine. L-Cystathionine + H2O <=> L-Cysteine + Ammonia + 2-Oxobutanoate (R01001, EC 4.4.1.1). Catalysed by cystathionine gamma-lyase: ACWT_7207.

## Reaction sequence 4 (genes listed for only part of it)
(1) 3-Phospho-D-glycerate <=> 3-Phosphonooxypyruvate. 3-Phospho-D-glycerate + NAD+ <=> 3-Phosphonooxypyruvate + NADH + H+ (R01513, EC 1.1.1.95). Catalysed by D-3-phosphoglycerate dehydrogenase / 2-oxoglutarate reductase: ACWT_1165, ACWT_4037, ACWT_7238.
(2) 3-Phosphonooxypyruvate <=> O-Phospho-L-serine. O-Phospho-L-serine + 2-Oxoglutarate <=> 3-Phosphonooxypyruvate + L-Glutamate (R04173, EC 2.6.1.52). Catalysed by phosphoserine aminotransferase: ACWT_0433.
(3) O-Phospho-L-serine => L-Serine. Reaction R00582. No gene is listed for this step.

## Further reactions
- L-Aspartate 4-semialdehyde => L-2,4-Diaminobutanoate. L-Glutamate + L-Aspartate 4-semialdehyde <=> 2-Oxoglutarate + L-2,4-Diaminobutanoate (R06977, EC 2.6.1.76). Catalysed by diaminobutyrate-2-oxoglutarate transaminase: ACWT_4006.
- Glycine <=> L-Serine. 5,10-Methylenetetrahydrofolate + Glycine + H2O <=> Tetrahydrofolate + L-Serine (R00945, EC 2.1.2.1). Catalysed by glycine hydroxymethyltransferase: ACWT_0494, ACWT_7324.
- L-Serine => Pyruvate. L-Serine <=> Pyruvate + Ammonia (R00220, EC 4.3.1.17, 4.3.1.19). Catalysed by L-serine dehydratase: ACWT_4387; threonine dehydratase: ACWT_0849, ACWT_1433, ACWT_7029.
- Betaine aldehyde => Betaine. Betaine aldehyde + NAD+ + H2O <=> Betaine + NADH + 2 H+ (R02565, EC 1.2.1.8). Catalysed by betaine-aldehyde dehydrogenase: ACWT_2337, ACWT_2351.
- Betaine aldehyde => Betaine. Betaine aldehyde + NADP+ + H2O <=> Betaine + NADPH + 2 H+ (R02566, EC 1.2.1.8). Catalysed by betaine-aldehyde dehydrogenase: ACWT_2337, ACWT_2351.
- L-Threonine <=> Glycine. L-Threonine <=> Glycine + Acetaldehyde (R00751, EC 4.1.2.48). Catalysed by threonine aldolase: ACWT_1577, ACWT_4746.
- Glycine => Glyoxylate. Glycine + H2O + Oxygen <=> Glyoxylate + Ammonia + Hydrogen peroxide (R00366, EC 1.4.3.3). Catalysed by D-amino-acid oxidase: ACWT_1567.
- Aminoacetone => Methylglyoxal. Aminoacetone + H2O + Oxygen <=> Methylglyoxal + Ammonia + Hydrogen peroxide (R02529, EC 1.4.3.21). Catalysed by primary-amine oxidase: ACWT_3798.
- Glycine <=> L-Allothreonine. L-Allothreonine <=> Glycine + Acetaldehyde (R06171, EC 4.1.2.48). Catalysed by threonine aldolase: ACWT_1577, ACWT_4746.
- L-Threonine => 2-Oxobutanoate. L-Threonine <=> 2-Oxobutanoate + Ammonia (R00996, EC 4.3.1.19). Catalysed by threonine dehydratase: ACWT_0849, ACWT_1433, ACWT_7029.
- L-Threonine => L-2-Amino-3-oxobutanoic acid. L-Threonine + NAD+ <=> L-2-Amino-3-oxobutanoic acid + NADH + H+ (R01465, EC 1.1.1.103). Catalysed by threonine 3-dehydrogenase: ACWT_2054.
- L-Serine => L-Cysteine. L-Serine + Hydrogen sulfide <=> L-Cysteine + H2O (R00891, EC 4.2.1.22). Catalysed by cystathionine beta-synthase: ACWT_0835, ACWT_4633.
- L-Serine => Phosphatidylserine. CDP-diacylglycerol + L-Serine <=> CMP + Phosphatidylserine (R01800, EC 2.7.8.8). Catalysed by CDP-diacylglycerol---serine O-phosphatidyltransferase: ACWT_0759.
- L-Serine => L-Tryptophan. L-Serine + Indoleglycerol phosphate <=> L-Tryptophan + D-Glyceraldehyde 3-phosphate + H2O (R02722, EC 4.2.1.20). Catalysed by tryptophan synthase alpha chain: ACWT_1686, ACWT_2524; tryptophan synthase beta chain: ACWT_1685, ACWT_2525.
- D-Glycerate => 2-Phospho-D-glycerate. D-Glycerate + ATP <=> 2-Phospho-D-glycerate + ADP (R08572, EC 2.7.1.165). Catalysed by glycerate 2-kinase: ACWT_1514.
- 2-Phospho-D-glycerate <=> 3-Phospho-D-glycerate (R01518, EC 5.4.2.11). Catalysed by 2,3-bisphosphoglycerate-dependent phosphoglycerate mutase: ACWT_7750.

## Compounds on the reference map, across all species
CO2; Ammonia; Pyruvate; Glycine; Glyoxylate; L-Aspartate; L-Serine; L-Tryptophan; L-Cysteine; Tetrahydrofolate; 2-Oxobutanoate; Choline; 5,10-Methylenetetrahydrofolate; Hydroxypyruvate; L-Threonine; 3-Phospho-D-glycerate; Sarcosine; D-Glycerate; L-Homoserine; Creatine; 5-Aminolevulinate; L-Aspartate 4-semialdehyde; Methylglyoxal; Betaine aldehyde; Guanidinoacetate; 2-Phospho-D-glycerate; Betaine; D-Serine; 1,3-Diaminopropane; O-Phospho-L-serine; N,N-Dimethylglycine; O-Phospho-L-homoserine; [Protein]-S8-aminomethyldihydrolipoyllysine; Aminoacetone; Lipoylprotein; L-Cystathionine; Phosphatidylserine; Dihydrolipoylprotein; 4-Phospho-L-aspartate; (R)-1-Aminopropan-2-ol; 3-Phosphonooxypyruvate; L-2,4-Diaminobutanoate; L-2-Amino-3-oxobutanoic acid; L-Allothreonine; Ectoine; N(gamma)-Acetyldiaminobutyrate; 5-Hydroxyectoine; N(alpha)-Acetyl-L-2,4-diaminobutyrate

The pathway described above: Glycine, serine and threonine metabolism - Actinoplanes sp. SE50
KEGG pathway acts00260
Class: Metabolism > Amino acid metabolism

Serine is derived from 3-phospho-D-glycerate, an intermediate of glycolysis, and glycine is derived from serine. Threonine is an essential amino acid, which animals cannot synthesize. In bacteria and plants, threonine is derived from aspartate.

## Modules complete in this genome
- Cysteine biosynthesis, homocysteine + serine => cysteine (M00338)
- Threonine biosynthesis, aspartate => homoserine => threonine (M00018)
- Glycine cleavage system (M00621)

## Related pathways
- Glycolysis / Gluconeogenesis; Citrate cycle (TCA cycle); Purine metabolism; Alanine, aspartate and glutamate metabolism; Cysteine and methionine metabolism; Valine, leucine and isoleucine biosynthesis; Lysine biosynthesis; Arginine and proline metabolism; Cyanoamino acid metabolism; D-Amino acid metabolism; Glycerophospholipid metabolism; Sphingolipid metabolism; Pyruvate metabolism; Glyoxylate and dicarboxylate metabolism; Propanoate metabolism; Methane metabolism; Porphyrin metabolism; Sulfur metabolism
